Organism: Streptomyces pristinaespiralis ATCC 25486. Proteins placed by automatic annotation (unreviewed entries).

Sub-pathway: (R)-pantoate from 3-methyl-2-oxobutanoate
Step 1 of 2: 3-methyl-2-oxobutanoate hydroxymethyltransferase (EC 2.1.2.11). Genes: panB (SSDG_05164, B5HJ36)
  (6R)-5,10-methylene-5,6,7,8-tetrahydrofolate + 3-methyl-2-oxobutanoate + H2O = 2-dehydropantoate + (6S)-5,6,7,8-tetrahydrofolate [RHEA:11824]

Sub-pathway: beta-alanine from L-aspartate
Step 1 of 1: aspartate 1-decarboxylase (EC 4.1.1.11). Genes: panD (SSDG_02625, B5HBU2)
  L-aspartate + H(+) = beta-alanine + CO2 [RHEA:19497]

Sub-pathway: (R)-pantothenate from (R)-pantoate and beta-alanine
Step 1 of 1: pantoate--beta-alanine ligase (AMP-forming) (EC 6.3.2.1). Genes: SSDG_06469 (D6X8U0)
  (R)-pantoate + beta-alanine + ATP = (R)-pantothenate + AMP + diphosphate + H(+) [RHEA:10912]

Pathway: (R)-pantothenate biosynthesis (cofactor biosynthesis) in Streptomyces pristinaespiralis ATCC 25486.
